# C5-Branched dibasic acid metabolism - Enterococcus saigonensis
KEGG pathway esg00660
Organism: Enterococcus saigonensis (Prokaryotes > Bacteria > Bacilli > Enterococcus)
Genes are placed on KEGG's reference pathway by orthology. The organism may not use every step.
Class: Metabolism > Carbohydrate metabolism

Isoleucine biosynthesis, pyruvate => 2-oxobutanoate (module M00535, partly present):
1) Pyruvate => (R)-2-Methylmalate. Reaction R07399. No gene is listed for this step.
2) (R)-2-Methylmalate <=> 2-Methylmaleate. (R)-2-Methylmalate <=> 2-Methylmaleate + H2O (R03896, EC 4.2.1.35). Catalysed by 3-isopropylmalate/(R)-2-methylmalate dehydratase large subunit: EsVE80_20430; 3-isopropylmalate/(R)-2-methylmalate dehydratase small subunit: leuD (EsVE80_20420).
3) 2-Methylmaleate <=> D-erythro-3-Methylmalate. 2-Methylmaleate + H2O <=> D-erythro-3-Methylmalate (R03898, EC 4.2.1.35). Catalysed by 3-isopropylmalate/(R)-2-methylmalate dehydratase large subunit: EsVE80_20430; 3-isopropylmalate/(R)-2-methylmalate dehydratase small subunit: leuD.
4) D-erythro-3-Methylmalate <=> 2-Oxobutanoate. 2-Oxobutanoate + CO2 + NADH + H+ <=> D-erythro-3-Methylmalate + NAD+ (R00994, EC 1.1.1.85). Catalysed by 3-isopropylmalate dehydrogenase: leuB (EsVE80_20450).

Further reactions:
- Pyruvate => (S)-2-Acetolactate. (S)-2-Acetolactate + CO2 <=> 2 Pyruvate (R00226, EC 2.2.1.6). Catalysed by acetolactate synthase I/II/III large subunit: ilvB (EsVE80_10250), EsVE80_13150; acetolactate synthase I/III small subunit: ilvH (EsVE80_10260).
- (S)-2-Acetolactate => (R)-Acetoin. (S)-2-Acetolactate <=> (R)-Acetoin + CO2 (R02948, EC 4.1.1.5). Catalysed by acetolactate decarboxylase: budA (EsVE80_13140).
